Pathway: Peroxisome - Aureimonas altamirensis
KEGG pathway aalm04146
Organism: Aureimonas altamirensis (Prokaryotes > Bacteria > Alphaproteobacteria > Aureimonas)
Projected from a reference pathway through KEGG orthologs, so not all of it need apply to this organism.
Only part of this genome's gene assignments is listed here.
Class: Cellular Processes > Transport and catabolism

Peroxisomes are essential organelles that play a key role in redox signalling and lipid homeostasis. They contribute to many crucial metabolic processes such as fatty acid oxidation, biosynthesis of ether lipids and free radical detoxification. The biogenesis of peroxisomes starts with the early peroxins PEX3, PEX16 and PEX19 and proceeds via several steps. The import of membrane proteins into peroxisomes needs PEX19 for recognition, targeting and insertion via docking at PEX3. Matrix proteins in the cytosol are recognized by peroxisomal targeting signals (PTS) and transported to the docking complex at the peroxisomal membrane. Peroxisomes' deficiencies lead to severe and often fatal inherited peroxisomal disorders (PD). PDs are usually classified in two groups. The first group is disorders of peroxisome biogenesis which include Zellweger syndrome, and the second group is single peroxisomal enzyme deficiencies.

Genes:
* LUX29_17400: NADP-dependent isocitrate dehydrogenase [K00031; EC 1.1.1.42]
* LUX29_03405: hydroxymethylglutaryl-CoA lyase [K01640; EC 4.1.3.4]
* LUX29_07330: hydroxymethylglutaryl-CoA lyase [K01640; EC 4.1.3.4]
* LUX29_03385: AMP-binding protein [K01897; EC 6.2.1.3]
* LUX29_03550: long-chain-fatty-acid--CoA ligase [K01897; EC 6.2.1.3]
* nudC (LUX29_08645): NAD+ diphosphatase [K03426; EC 3.6.1.22]
* katA (LUX29_01180): catalase [K03781; EC 1.11.1.6]
